One subsystem of EMBL GEMs Candidimonas bauzanensis CGMCC 1 10190, a genome-scale metabolic model of Candidimonas bauzanensis CGMCC 1 10190: 4 reactions and 4 genes.
The model file names no subsystems; reactions are grouped by the subsystem or pathway that their identifiers have in BiGG, VMH, KEGG or MetaCyc, so a group may be only a fragment of its pathway.

reaction | equation | compartment | EC | gene rule | PMID
Catechol 2 3 dioxygenase | O2 + Catechol -> 2-Hydroxymuconate semialdehyde | cytosol | 1.13.11.2 | WP_073109241.1 | -
2 Hydroxymuconate semialdehyde | H2O + NAD+ + 2-Hydroxymuconate semialdehyde -> 3 H+ + NADH + 2-Hydroxymuconate | cytosol | 1.2.1.85 | WP_073109237.1 | -
4 oxalocrotonate tautomerase | 2-Hydroxymuconate <-> 4-oxalocrotonate | cytosol | 5.3.2.6 | WP_073100943.1 | -
4 oxalocrotonate decarboxylase | H+ + 4-oxalocrotonate -> CO2 + 2-Oxopent-4-enoate | cytosol | - | WP_073103954.1 | -

Genes: WP_073103954.1, WP_073100943.1, WP_073109241.1, WP_073109237.1

Subsystem: Aromatic Compounds Degradation, Toluene Pathway